A KEGG organism pathway
Organism: Methylorubrum extorquens DM4 (Prokaryotes > Bacteria > Alphaproteobacteria > Methylorubrum)
Projected from a reference pathway through KEGG orthologs, so not all of it need apply to this organism.

Reactions:
* GlcNAc-pyrophosphoryldecaprenol + dTDP-L-rhamnose => Rhamnosyl-N-acetyl-glucosaminyl-decaprenyl diphosphate. dTDP-L-rhamnose + GlcNAc-pyrophosphoryldecaprenol <=> dTDP + Rhamnosyl-N-acetyl-glucosaminyl-decaprenyl diphosphate (R12077, EC 2.4.1.289). Catalysed by N-acetylglucosaminyl-diphospho-decaprenol L-rhamnosyltransferase: METDI0082.

Compounds on the reference map, across all species:
Arabinogalactan; Decaprenol phosphate; dTDP-L-rhamnose; Crosslinked peptidoglycan; AGP; Mycobacterial trehalose monomycolate; Trehalose monomycolate; mAGP; UDP-N-acetyl-D-glucosamine; GlcNAc-pyrophosphoryldecaprenol; Rhamnosyl-N-acetyl-glucosaminyl-decaprenyl diphosphate; Glycolipid 3; Glycolipid 4; Glycolipid 5; C50-P-P-GlcNAc-Rha-linked galactan polymer; (Araf)1 (Galf)12 (GlcNAc)1 (LRha)1 (PP-C50)1; UDP-alpha-D-galactofuranose

The pathway described above: Arabinogalactan biosynthesis - Mycobacterium - Methylorubrum extorquens DM4
KEGG pathway mdi00572
Class: Metabolism > Glycan biosynthesis and metabolism

Just like lipoarabinomannan (map00571), arabinogalactan (AG) is a major heteropolysaccharide found on the mycobacterium cell wall. AG consists of a linear galactan chain of galactofuranosyl (Galf) residues covalently connected to peptidoglycan (PG), with branches of three similar arabinan chains comprising arabinofuranosyl (Araf) residues. The non-reducing ends of arabinans are often covalently attached to the long fatty acids of mycolic acids. Thus, the covalently linked network of PG and mycolylated AG, termed the mycolyl-arabinogalactan-peptidoglycan (mAGP) complex, forms an exceptionally robust cell wall and provides a permeability barrier to antibiotics.

Related pathways:
* Mycolic acid biosynthesis; Amino sugar and nucleotide sugar metabolism; Polyketide sugar unit biosynthesis; Peptidoglycan biosynthesis
